Organism: Rhodomicrobium udaipurense. Proteins placed by automatic annotation (unreviewed entries).

Other members. Genes: nifE (JDN41_12500, A0A8I1GC55), JDN41_09900 (A0A8I1GF68), JDN41_04500 (A0A8I1GH15), nifN (JDN41_12495, A0A8I1GHU2), nifB (JDN41_16120, A0A8I1KL70)

Pathway: Fe-Mo cofactor biosynthesis (cofactor biosynthesis) in Rhodomicrobium udaipurense.
